Menaquinone biosynthesis in Luteibacter rhizovicinus DSM 16549

Class: Quinol/quinone metabolism. Proteins placed by automatic annotation (unreviewed entries).

Sub-pathway: menaquinol from 1,4-dihydroxy-2-naphthoate
Step 2 of 2: demethylmenaquinone methyltransferase (EC 2.1.1.163); 2-methoxy-6-polyprenyl-1,4-benzoquinol methylase (EC 2.1.1.201). Genes: ubiE (BJI69_05520, A0A0G9HEX2)
  a 2-demethylmenaquinol + S-adenosyl-L-methionine = a menaquinol + S-adenosyl-L-homocysteine + H(+) [RHEA:42640]
  a 2-methoxy-6-(all-trans-polyprenyl)benzene-1,4-diol + S-adenosyl-L-methionine = a 5-methoxy-2-methyl-3-(all-trans-polyprenyl)benzene-1,4-diol + S-adenosyl-L-homocysteine + H(+) [RHEA:28286]
